A KEGG organism pathway
Organism: Lycorma delicatula (spotted lanternfly) (Eukaryotes > Animals > Insects > other Insecta)
Projected from a reference pathway through KEGG orthologs, so not all of it need apply to this organism.
Only part of this genome's gene assignments is listed here.

Reaction sequence 1:
1) Starch => D-Glucose 1-phosphate. Starch + Orthophosphate <=> Amylose + D-Glucose 1-phosphate (R02111, EC 2.4.1.1). Catalysed by glycogen phosphorylase: Glyp (142327088); glycogen debranching enzyme: 142324285.
2) D-Glucose 1-phosphate <=> D-Glucose 6-phosphate (R08639, EC 5.4.2.2). Catalysed by phosphoglucomutase: Pgm1 (142329018).

Reaction sequence 2 (genes listed for only part of it):
1) D-Glucose 1-phosphate => UDP-glucose. UTP + D-Glucose 1-phosphate <=> Diphosphate + UDP-glucose (R00289, EC 2.7.7.9). Catalysed by UTP--glucose-1-phosphate uridylyltransferase: UGP (142328197).
2) UDP-glucose => Amylose. UDP-glucose + Amylose <=> UDP + Amylose (R00292, EC 2.4.1.11). Catalysed by glycogen synthase: Glys (142323332).
3) From the substrate of step 1: D-Glucose 1-phosphate => ADP-glucose. Reaction R00948.
4) ADP-glucose => Amylose. Reaction R02421.
5) Amylose <=> Starch (R02110, EC 2.4.1.18). Catalysed by 1,4-alpha-glucan branching enzyme: AGBE (142323225).

Further reactions:
  D-Glucose => D-Glucose 6-phosphate. ATP + D-Glucose <=> ADP + D-Glucose 6-phosphate (R00299, EC 2.7.1.1). Catalysed by hexokinase: 142321671, Hex-A (142324906).
  D-Glucose 6-phosphate => D-Glucose. D-Glucose 6-phosphate + H2O <=> D-Glucose + Orthophosphate (R00303, EC 3.1.3.9). Catalysed by glucose-6-phosphatase: G6P (142323585).
  D-Glucose 6-phosphate <=> D-Fructose 6-phosphate (R00771, EC 5.3.1.9). Catalysed by glucose-6-phosphate isomerase: Pgi (142334173).
  UDP-glucose + D-Glucose 6-phosphate => alpha,alpha'-Trehalose 6-phosphate. UDP-glucose + alpha-D-Glucose 6-phosphate <=> UDP + alpha,alpha'-Trehalose 6-phosphate (R02737, EC 2.4.1.15). Catalysed by trehalose 6-phosphate synthase/phosphatase: 142322217, Tps1 (142327064).
  alpha,alpha'-Trehalose 6-phosphate => alpha,alpha-Trehalose. alpha,alpha'-Trehalose 6-phosphate + H2O <=> alpha,alpha-Trehalose + Orthophosphate (R02778, EC 3.1.3.12). Catalysed by trehalose 6-phosphate synthase/phosphatase: 142322217, Tps1.
  Cellulose => Cellodextrin. Cellulose + H2O <=> Cellulose + Cellodextrin (R11307, EC 3.2.1.4). Catalysed by endoglucanase: 142323236.
  Cellodextrin <=> Cellobiose (R11308, EC 3.2.1.4). Catalysed by endoglucanase: 142323236.
  Starch <=> Dextrin + Maltose (R02112, EC 3.2.1.1). Catalysed by alpha-amylase: 142321912.
  Maltose => D-Glucose. Maltose + H2O <=> 2 D-Glucose (R00028, EC 3.2.1.20). Catalysed by lysosomal alpha-glucosidase: 142319656.
  Maltodextrin => Maltose. Maltodextrin + H2O <=> Maltose (R11262, EC 3.2.1.1). Catalysed by alpha-amylase: 142321912.
  Sucrose => D-Glucose + D-Fructose. Sucrose + H2O <=> D-Fructose + D-Glucose (R00801, EC 3.2.1.20). Catalysed by lysosomal alpha-glucosidase: 142319656.
  D-Fructose => D-Fructose 6-phosphate. ATP + D-Fructose <=> ADP + D-Fructose 6-phosphate (R00760, EC 2.7.1.1). Catalysed by hexokinase: 142321671, Hex-A.

Other genes on the map:
  Pgm2a (142326113): phosphoglucomutase / phosphopentomutase [K15779; EC 5.4.2.2, 5.4.2.7]

Name of this pathway: Starch and sucrose metabolism - Lycorma delicatula (spotted lanternfly)
KEGG pathway lda00500
Class: Metabolism > Carbohydrate metabolism

Modules complete in this genome:
  Glycogen degradation, glycogen => glucose-6P (M00855)
